2740518.4 (emmamglass/ProbioticsAndWomensHealth): Alanine, aspartate and glutamate metabolism
Organism: Pseudomonas faucium
22 reactions and 42 genes.
The model file names no subsystems; reactions are grouped by the subsystem or pathway that their identifiers have in BiGG, VMH, KEGG or MetaCyc, so a group may be only a fragment of its pathway.
Identifiers like hgn:E6W36_08880 are KEGG genes, often of other species, which seem to stand in for this genome's matching genes.

- 2-Oxosuccinamate + H2O <=> NH3 + Oxaloacetate in the cytosol. 2-Oxosuccinamate amidohydrolase (EC 3.5.1.-, 3.5.1.3), encoded by hgn:E6W36_08880 or ppw:PputW619_4319 or ble:BleG1_4012.
- 2-Oxoglutarate + L-Aspartate <=> L-Glutamate + Oxaloacetate in the cytosol. 2-oxoglutarate-glutamate aminotransferase (EC 2.6.1.1), encoded by tro:trd_A0452.
- NADP + 2 L-Glutamate <=> NADPH + 2-Oxoglutarate + L-Glutamine + H+ in the cytosol. GOGAT (EC 1.4.1.13), encoded by psv:PVLB_01690 or ppt:PPS_4920.
- H2O + NADP + L-Glutamate <=> NADPH + NH3 + 2-Oxoglutarate + H+ in the cytosol. Glutamate Dehydrogenase 2 (EC 1.4.1.3, 1.4.1.4), encoded by psv:PVLB_01690 or psv:PVLB_21695 or ppt:PPS_4920.
- 2-Oxoglutarate + GABA <=> 4-Oxobutanoate + L-Glutamate in the cytosol. Gaba Transaminase (EC 2.6.1.19), encoded by ppw:PputW619_3382 or pput:L483_00805.
- ATP + NH3 + L-Glutamate => ADP + Phosphate + L-Glutamine + H+ in the cytosol. Glutamate-Ammonia Ligase (EC 6.3.1.2), encoded by ppf:Pput_1342 or psv:PVLB_08555 or ppw:PputW619_3740 or ppw:PputW619_0280 or psw:LK03_07005 or ppb:PPUBIRD1_5092 or pmos:O165_020980 or psv:PVLB_12140.
- H2O + L-Glutamine => NH3 + L-Glutamate in the cytosol. GLUN (EC 3.5.1.2, 3.5.1.38, 6.3.5.4), encoded by mcg:GL4_1600 or haxi:HAALTHF_04080n or ppg:PputGB1_4725 or ppw:PputW619_0709 or ppun:PP4_19030 or hht:F506_08165.
- L-Glutamine + D-fructose-6-phosphate <=> L-Glutamate + D-Glucosamine phosphate in the cytosol. Glucosamine--Fructose-6-Phosphate Aminotransferase (Isomerizing) (EC 2.6.1.16), encoded by red:roselon_00100 or ppw:PputW619_5196.
- H2O + NAD + L-Glutamate <=> NADH + NH3 + 2-Oxoglutarate + H+ in the cytosol. L-Glutamate:NAD+ oxidoreductase (deaminating) (EC 1.4.1.2, 1.4.1.3, 1.4.1.4), encoded by ppg:PputGB1_1591.
- 2-Oxoglutaramate + H2O <=> NH3 + 2-Oxoglutarate in the cytosol. 2-Oxoglutaramate amidohydrolase (EC 3.5.1.-, 3.5.1.111, 3.5.1.3), encoded by hgn:E6W36_08880 or ppw:PputW619_4319 or ble:BleG1_4012.
- 2-Oxoglutarate + L-Alanine <=> Pyruvate + L-Glutamate in the cytosol. ALT (EC 2.6.1.2), encoded by lhk:LHK_02491 or ppw:PputW619_1481.
- L-Alanine + Glyoxalate <=> Pyruvate + Glycine in the cytosol. Alanine--Glyoxylate Aminotransferase (EC 2.6.1.44), encoded by ajs:Ajs_0422.
- 2 H2O + NADP + 1-Pyrroline-5-carboxylate <=> NADPH + L-Glutamate + H+ in the cytosol. (S)-1-Pyrroline-5-Carboxylate:Nadp+ Oxidoreductase (EC 1.5.1.12), encoded by ppf:Pput_4819.
- 2 H2O + NAD + 1-Pyrroline-5-carboxylate <=> NADH + L-Glutamate + H+ in the cytosol. 1-Pyrroline-5-Carboxylate Dehydrogenase (EC 1.5.1.12), encoded by ppf:Pput_4819.
- H2O + ATP + L-Aspartate + L-Glutamine => L-Asparagine + PPi + AMP + L-Glutamate + 2 H+ in the cytosol. AS (EC 6.3.5.4), encoded by ppw:PputW619_2683 or ppw:PputW619_1300 or brn:D1F64_16755.
- H2O + L-Asparagine => NH3 + L-Aspartate in the cytosol. ASNN (EC 3.5.1.1, 3.5.1.38), encoded by ppw:PputW619_0550 or ppun:PP4_19030 or slau:SLA_1544 or hht:F506_08165.
- L-Aspartate <=> NH3 + Fumarate in the cytosol. L-Aspartate ammonia-lyase (EC 3.5.1.38, 4.3.1.1), encoded by ppun:PP4_53990.
- L-Argininosuccinate <=> L-Arginine + Fumarate in the cytosol. 2-(Nomega-L-arginino)succinate arginine-lyase (fumarate-forming) (EC 4.3.2.1), encoded by pacr:FXN63_24080 or ppx:T1E_3779.
- ATP + L-Aspartate + Citrulline => PPi + AMP + 2 H+ + L-Argininosuccinate in the cytosol. ARGSS (EC 6.3.4.5), encoded by ppw:PputW619_1117.
- H2O + O2 + L-Aspartate => NH3 + H2O2 + Oxaloacetate in the cytosol. L-ASPARTATE-OXIDASE-RXN (EC 1.4.3.16, 1.4.3.2), encoded by ppw:PputW619_1066.
- H2O + NADP + 4-Oxobutanoate <=> NADPH + Succinate + 2 H+ in the cytosol. Succinate-Semialdehyde Dehydrogenase (Nad(P)+) (EC 1.2.1.16, 1.2.1.79), encoded by psv:PVLB_01255 or ppf:Pput_2563.
- H2O + NAD + 4-Oxobutanoate <=> NADH + Succinate + 2 H+ in the cytosol. Succinate-semialdehyde dehydrogenase (EC 1.2.1.16, 1.2.1.24), encoded by psv:PVLB_01255 or ppf:Pput_2563.